Lipid metabolism > glycerolipid biosynthesis > cardiolipin
Lonicera japonica, MapMan bin assignment (PLAZA 5.0)

Identifier: 5.2.8
Parent bin: Lipid metabolism > glycerolipid biosynthesis
Child terms with annotated genes: Lipid metabolism > glycerolipid biosynthesis > cardiolipin > cardiolipin synthase (1); Lipid metabolism > glycerolipid biosynthesis > cardiolipin > cardiolipin deacylase (1)

Lipid metabolism > glycerolipid biosynthesis > cardiolipin > cardiolipin synthase (1):
Lj1A1228T73

Lipid metabolism > glycerolipid biosynthesis > cardiolipin > cardiolipin deacylase (1):
Lj4C791T8
